One subsystem of AGORA2 Acinetobacter pittii IEC338SC, a genome-scale metabolic model of Acinetobacter pittii IEC338SC, version 2.01: 28 reactions and 29 genes.

1. alcohol dehydrogenase (ethanol), EC 1.1.1.1, 1.1.1.71
   Ethanol + NAD+ <-> Acetaldehyde + H+ + NADH  (cytosol)
   Genes: Acinetobacter_pittii_IEC338SC__.RAST.CDS.2772 or Acinetobacter_pittii_IEC338SC__.RAST.CDS.41 or Acinetobacter_pittii_IEC338SC__.RAST.CDS.3470 or Acinetobacter_pittii_IEC338SC__.RAST.CDS.2712

2. Aldehyde Dehydrogenase (Acetaldehyde, NAD), EC 1.2.1.3, 1.2.1.5
   Acetaldehyde + H2O + NAD+ -> Acetate + 2 H+ + NADH  (cytosol)
   Genes: Acinetobacter_pittii_IEC338SC__.RAST.CDS.1368 or Acinetobacter_pittii_IEC338SC__.RAST.CDS.1539 or Acinetobacter_pittii_IEC338SC__.RAST.CDS.3172 or Acinetobacter_pittii_IEC338SC__.RAST.CDS.2775 or Acinetobacter_pittii_IEC338SC__.RAST.CDS.1576

3. Acetyl Coenzyme A Synthetase, EC 6.2.1.1
   Acetate + ATP + CoA -> Acetyl-CoA + AMP + Diphosphate  (cytosol)
   Genes: Acinetobacter_pittii_IEC338SC__.RAST.CDS.170

4. pyruvate dehydrogenase (dihydrolipoamide) reversible, EC 2.3.1.12
   S-Acetyldihydrolipoamide + CoA <-> Acetyl-CoA + dihydrolipoamide  (cytosol)
   Genes: Acinetobacter_pittii_IEC338SC__.RAST.CDS.153 or Acinetobacter_pittii_IEC338SC__.RAST.CDS.2200

5. pyruvate dehydrogenase (dihydrolipoamide dehydrogenase), EC 1.8.1.4
   dihydrolipoamide + NAD+ -> H+ + lipoamide + NADH  (cytosol)
   Genes: Acinetobacter_pittii_IEC338SC__.RAST.CDS.3699 or Acinetobacter_pittii_IEC338SC__.RAST.CDS.2201

6. Thiamin diphosphate carboxylase
   Acetaldehyde + Thiamine diphosphate <-> Hydroxy ethyl Thiamin diphosphate  (cytosol)
   Genes: Acinetobacter_pittii_IEC338SC__.RAST.CDS.3170

7. aldehyde dehydrogenase D glyceraldehyde NAD
   D-Glyceraldehyde + H2O + NAD+ -> D-glycerate + 2 H+ + NADH  (cytosol)
   Genes: Acinetobacter_pittii_IEC338SC__.RAST.CDS.3172 or Acinetobacter_pittii_IEC338SC__.RAST.CDS.1539 or Acinetobacter_pittii_IEC338SC__.RAST.CDS.1368 or Acinetobacter_pittii_IEC338SC__.RAST.CDS.1576 or Acinetobacter_pittii_IEC338SC__.RAST.CDS.2775

8. Enolase, EC 4.2.1.11
   D-Glycerate 2-phosphate <-> H2O + Phosphoenolpyruvate  (cytosol)
   Genes: Acinetobacter_pittii_IEC338SC__.RAST.CDS.2490

9. Pyruvate Kinase, EC 2.7.1.40
   ADP + H+ + Phosphoenolpyruvate -> ATP + Pyruvate  (cytosol)

10. L-Lactate Dehydrogenase, EC 1.1.1.27
   L-lactate + NAD+ <-> H+ + NADH + Pyruvate  (cytosol)
   Genes: Acinetobacter_pittii_IEC338SC__.RAST.CDS.526

11. phosphoenolpyruvate synthase, EC 2.7.9.2
   ATP + H2O + Pyruvate -> AMP + 2 H+ + Phosphoenolpyruvate + phosphate  (cytosol)
   Genes: Acinetobacter_pittii_IEC338SC__.RAST.CDS.2843

12. fructose-1-phosphate kinase, EC 2.7.1.56
   ATP + D-Fructose 1-phosphate -> ADP + D-Fructose 1,6-bisphosphate + H+  (cytosol)
   Genes: Acinetobacter_pittii_IEC338SC__.RAST.CDS.2545 and unknown gene

13. Fructose-Bisphosphate Aldolase, EC 4.1.2.13
   D-Fructose 1,6-bisphosphate <-> Dihydroxyacetone phosphate + Glyceraldehyde 3-phosphate  (cytosol)
   Genes: Acinetobacter_pittii_IEC338SC__.RAST.CDS.2076

14. Triose-Phosphate Isomerase, EC 5.3.1.1
   Dihydroxyacetone phosphate <-> Glyceraldehyde 3-phosphate  (cytosol)
   Genes: Acinetobacter_pittii_IEC338SC__.RAST.CDS.775

15. Glyceraldehyde-3-Phosphate Dehydrogenase, EC 1.2.1.12, 1.2.1.59
   Glyceraldehyde 3-phosphate + NAD+ + phosphate <-> 3-Phospho-D-glyceroyl phosphate + H+ + NADH  (cytosol)
   Genes: Acinetobacter_pittii_IEC338SC__.RAST.CDS.1588

16. D-Glyceraldehyde-3-phosphate:NADP+ oxidoreductase(phosphorylating), EC 1.2.1.13, 1.2.1.59
   Glyceraldehyde 3-phosphate + NADP+ + phosphate <-> 3-Phospho-D-glyceroyl phosphate + H+ + NADPH  (cytosol)
   Genes: Acinetobacter_pittii_IEC338SC__.RAST.CDS.3280

17. Phosphoglycerate Kinase, EC 2.7.2.3
   3-Phospho-D-glycerate + ATP <-> 3-Phospho-D-glyceroyl phosphate + ADP  (cytosol)
   Genes: Acinetobacter_pittii_IEC338SC__.RAST.CDS.2074

18. Fructose-Bisphosphatase, EC 3.1.3.11
   D-Fructose 1,6-bisphosphate + H2O -> D-Fructose 6-phosphate + phosphate  (cytosol)
   Genes: Acinetobacter_pittii_IEC338SC__.RAST.CDS.3342

19. beta-D-Glucose 6-phosphate ketol-isomerase, EC 5.3.1.9
   beta-D-glucose 6-phosphate <-> D-Fructose 6-phosphate  (cytosol)
   Genes: Acinetobacter_pittii_IEC338SC__.RAST.CDS.521

20. Phosphofructokinase, EC 2.7.1.11
   ATP + D-Fructose 6-phosphate -> ADP + D-Fructose 1,6-bisphosphate + H+  (cytosol)

21. Glucose-6-Phosphate Isomerase, EC 5.3.1.9
   D-Glucose 6-phosphate <-> D-Fructose 6-phosphate  (cytosol)
   Genes: Acinetobacter_pittii_IEC338SC__.RAST.CDS.521

22. aldose 1-epimerase (glucose), reversible, EC 5.1.3.3
   beta D-glucose <-> D-glucose  (cytosol)
   Genes: Acinetobacter_pittii_IEC338SC__.RAST.CDS.1377

23. Hexokinase (D-Glucose:ATP), EC 2.7.1.1, 2.7.1.2
   ATP + D-glucose -> ADP + D-Glucose 6-phosphate + H+  (cytosol)

24. alpha-D-Glucose 6-phosphate ketol-isomerase, EC 5.3.1.9
   D-Glucose 6-phosphate <-> beta-D-glucose 6-phosphate  (cytosol)
   Genes: Acinetobacter_pittii_IEC338SC__.RAST.CDS.521

25. Phosphoglucomutase, EC 5.4.2.2, 5.4.2.5, 5.4.2.8
   D-Glucose 1-phosphate <-> D-Glucose 6-phosphate  (cytosol)

26. Phosphoenolpyruvate Carboxykinase (GTP), EC 4.1.1.32
   GTP + Oxaloacetate -> CO2 + GDP + Phosphoenolpyruvate  (cytosol)
   Genes: Acinetobacter_pittii_IEC338SC__.RAST.CDS.3422

27. Phosphofructokinase, EC 2.7.1.11
   ATP + D-Tagatose 6-phosphate -> ADP + H+ + D-Tagatose 1,6-biphosphate  (cytosol)
   Genes: Acinetobacter_pittii_IEC338SC__.RAST.CDS.2545 and unknown gene

28. Phosphoglycerate Mutase, EC 5.4.2.1, 5.4.2.11, 5.4.2.12
   D-Glycerate 2-phosphate <-> 3-Phospho-D-glycerate  (cytosol)
   Genes: Acinetobacter_pittii_IEC338SC__.RAST.CDS.682

Subsystem: Glycolysis/gluconeogenesis